CMP-3-deoxy-D-manno-octulosonate biosynthesis in Blastopirellula marina DSM 3645

Class: Nucleotide-sugar biosynthesis. Proteins placed by automatic annotation (unreviewed entries).

Sub-pathway: CMP-3-deoxy-D-manno-octulosonate from 3-deoxy-D-manno-octulosonate and CTP
Step 1 of 1: 3-deoxy-manno-octulosonate cytidylyltransferase (EC 2.7.7.38). Genes: kdsB (DSM3645_07236, A3ZYL1)
  3-deoxy-alpha-D-manno-oct-2-ulosonate + CTP = CMP-3-deoxy-beta-D-manno-octulosonate + diphosphate [RHEA:23448]
